Target: A6HZ05
Organism: Rattus norvegicus (translated from human by orthology)
Identifier: A6HZ05

Regulation collected from pathway and interaction resources:
Binding partners, no direction known: A0A8I6GF94 [DIP, HINT, IntAct; PMID 25402481, 20603001, 22139371]; Aldob [Lit-BM-17, SPIKE; PMID 18000879]; Bbs2 [HINT, IntAct; PMID 17574030, 22500027, 33961781]; Bbs4 [HINT, IntAct; PMID 17574030, 22500027, 31951201, 33961781]; Bbs7 [HINT, IntAct; PMID 17574030, 22500027, 33961781]; Bbs9 [HINT, IntAct; PMID 17574030, 20080638, 22500027, 29039417, 31951201, 33961781]; Eef1a1 [Lit-BM-17, SPIKE; PMID 18000879]; Eef1a1l1 [Lit-BM-17, SPIKE; PMID 18000879]; Eef1a1l2 [Lit-BM-17, SPIKE; PMID 18000879]; Park7 [HINT, IntAct, Lit-BM-17; PMID 18000879, 32814053, 21097510]; Pcm1 [HINT, Lit-BM-17; PMID 17574030, 18000879]